Organism: Pseudothioclava arenosa. Proteins placed by automatic annotation (unreviewed entries).

Sub-pathway: UDP from UMP (UMPK route)
Step 1 of 1: UMP kinase (EC 2.7.4.22). Genes: pyrH (CLN94_11635, A0A2A4CMI3)
  UMP + ATP = UDP + ADP [RHEA:24400]

Sub-pathway: CTP from UDP
Step 2 of 2: CTP synthase (glutamine hydrolyzing) (EC 6.3.4.2). Genes: pyrG (CLN94_03170, A0A2A4CQK2)
  UTP + L-glutamine + ATP + H2O = CTP + L-glutamate + ADP + phosphate + 2 H(+) [RHEA:26426]
  L-glutamine + H2O = L-glutamate + NH4(+) [RHEA:15889]
  UTP + NH4(+) + ATP = CTP + ADP + phosphate + 2 H(+) [RHEA:16597]

Pathway: CTP biosynthesis via de novo pathway (pyrimidine metabolism) in Pseudothioclava arenosa.
